Organism: Streptomyces globosus. Proteins placed by automatic annotation (unreviewed entries).

Other members. Genes: C0216_22045 (A0A344U4F3)

Pathway: glycosylphosphatidylinositol-anchor biosynthesis (glycolipid biosynthesis) in Streptomyces globosus.
